MapMan bin: Protein biosynthesis > aminoacyl-tRNA synthetase activities > tryptophan-tRNA ligase
Species: Carpinus fangiana
Database: MapMan bin assignment (PLAZA 5.0)
Identifier: 17.2.20
Parent bin: Protein biosynthesis > aminoacyl-tRNA synthetase activities

Genes assigned to this bin (2):
- Cfa013451
- Cfa024571
